Beta-alanine betaine biosynthesis

Organism: Capsicum annuum
Source: Plant Reactome R-CAN-1119528; GO: amino-acid betaine biosynthetic process (GO:0006578)

Inferred computationally, by protein orthology, from the curated rice pathway; names of forms and residue numbers follow that pathway's proteins.

Part of: Amino acid biosynthesis

Steps in order:

(1) Beta-alanine methylation
Reaction: AdoMet + b-Ala -> N-methyl-beta-alanine + AdoHcy
Location: cytosol
Catalysed by: Homologues of O-methyltransferase, amine N-methyltransferase activity (EC 2.1.1.49)
Where:
  AdoMet = S-adenosyl-L-methionine zwitterion
  b-Ala = beta-alanine zwitterion
  AdoHcy = S-adenosyl-L-homocysteine zwitterion
  Homologues of O-methyltransferase = any of LOC107843384, T459_25773
Follows, from another pathway: Conversion of 3-aminopropionaldehyde to beta-alanine (in Beta-alanine biosynthesis I)
Followed by: step 2

(2) N-methyl-beta-alanine methylation
Reaction: N-methyl-beta-alanine + AdoMet -> N,N-dimethyl-beta-alanine + AdoHcy
Location: cytosol
Followed by: step 3

(3) beta-alanine-betaine biosynthesis
Reaction: N,N-dimethyl-beta-alanine + AdoMet -> beta-alanine betaine + AdoHcy
Location: cytosol

Members (2): LOC107843384, T459_25773